EMBL GEMs Alkalispirochaeta odontotermitis JC202: Purine and Pyrimidine Biosynthesis
Organism: Alkalispirochaeta odontotermitis JC202
22 reactions and 16 genes.
The model file names no subsystems; reactions are grouped by the subsystem or pathway that their identifiers have in BiGG, VMH, KEGG or MetaCyc, so a group may be only a fragment of its pathway.

- L-Aspartate + GTP + IMP -> N6-(1,2-Dicarboxyethyl)-AMP + GDP + 2 H+ + Phosphate in the cytosol. Adenylosuccinate synthase (EC 6.3.4.4), no gene assigned.
- N6-(1,2-Dicarboxyethyl)-AMP <-> AMP + Fumarate in the cytosol. Adenylsuccinate lyase (EC 4.3.2.2), encoded by WP_037560845.1 or WP_037563052.1.
- (S)-2-[5-Amino-1-(5-phospho-D-ribosyl)imidazole-4-carboxamido]succinate <-> 5-Amino-1-(5-Phospho-D-ribosyl)imidazole-4-carboxamide + Fumarate in the cytosol. Adenylosuccinate lyase (EC 4.3.2.2), encoded by WP_037560845.1 or WP_037563052.1.
- 10-Formyltetrahydrofolate + 5-Amino-1-(5-Phospho-D-ribosyl)imidazole-4-carboxamide <-> 5-Formamido-1-(5-phospho-D-ribosyl)imidazole-4-carboxamide + 5,6,7,8-Tetrahydrofolate in the cytosol. Phosphoribosylaminoimidazolecarboxamide formyltransferase (EC 2.1.2.3), encoded by WP_037564190.1 or WP_037564191.1.
- H2O + IMP <-> 5-Formamido-1-(5-phospho-D-ribosyl)imidazole-4-carboxamide in the cytosol. IMP cyclohydrolase (EC 3.5.4.10), encoded by WP_037564190.1 or WP_037564191.1.
- 5-amino-1-(5-phospho-D-ribosyl)imidazole-4-carboxylate <-> 5-phosphoribosyl-5-carboxyaminoimidazole in the cytosol. Phosphoribosylaminoimidazole carboxylase (mutase rxn) (EC 5.4.99.18), encoded by WP_077067602.1.
- L-Aspartate + Carbamoyl phosphate -> N-Carbamoyl-L-aspartate + H+ + Phosphate in the cytosol. Aspartate carbamoyltransferase (EC 2.1.3.2), no gene assigned.
- (S)-Dihydroorotate + H2O <-> N-Carbamoyl-L-aspartate + H+ in the cytosol. Dihydroorotase (EC 3.5.2.3), encoded by WP_052079885.1.
- ATP + L-Glutamine + H2O + UTP -> ADP + CTP + L-Glutamate + 2 H+ + Phosphate in the cytosol. CTP synthase (glutamine) (EC 6.3.4.2), encoded by WP_037562431.1.
- (S)-Dihydroorotate + O2 -> Hydrogen peroxide + Orotate in the cytosol. Dihydoorotic acid dehydrogenase  irreversible (EC 1.3.99.11), encoded by WP_037563673.1 and WP_037563674.1.
- Orotidine 5'-phosphate + Diphosphate <-> Orotate + 5-Phospho-alpha-D-ribose 1-diphosphate in the cytosol. Orotate phosphoribosyltransferase (EC 2.4.2.10), no gene assigned.
- L-Glutamine + H2O + 5-Phospho-alpha-D-ribose 1-diphosphate -> L-Glutamate + Diphosphate + 5-Phospho-beta-D-ribosylamine in the cytosol. Glutamine phosphoribosyldiphosphate amidotransferase (EC 2.4.2.14), encoded by WP_037561231.1 or WP_037562438.1 or WP_037565329.1.
- ATP + Glycine + 5-Phospho-beta-D-ribosylamine <-> ADP + N1-(5-Phospho-D-ribosyl)glycinamide + H+ + Phosphate in the cytosol. Phosphoribosylglycinamide synthase (EC 6.3.4.13), no gene assigned.
- ATP + Formate + N1-(5-Phospho-D-ribosyl)glycinamide -> ADP + N2-Formyl-N1-(5-phospho-D-ribosyl)glycinamide + H+ + Phosphate in the cytosol. GAR transformylase-T (EC 2.1.2.-), no gene assigned.
- ATP + N2-Formyl-N1-(5-phospho-D-ribosyl)glycinamide + L-Glutamine + H2O -> ADP + 2-(Formamido)-N1-(5-phospho-D-ribosyl)acetamidine + L-Glutamate + H+ + Phosphate in the cytosol. Phosphoribosylformylglycinamidine synthase (EC 6.3.5.3), encoded by WP_037561922.1 and WP_052079990.1.
- ATP + 2-(Formamido)-N1-(5-phospho-D-ribosyl)acetamidine -> ADP + 5-amino-1-(5-phospho-D-ribosyl)imidazole + 2 H+ + Phosphate in the cytosol. Phosphoribosylaminoimidazole synthase (EC 6.3.3.1), no gene assigned.
- 5-amino-1-(5-phospho-D-ribosyl)imidazole + ATP + Bicarbonate -> 5-phosphoribosyl-5-carboxyaminoimidazole + ADP + H+ + Phosphate in the cytosol. Phosphoribosylaminoimidazole carboxylase (EC 6.3.4.18), encoded by WP_077067602.1.
- H2O + IMP + NAD+ -> H+ + NADH + Xanthosine 5'-phosphate in the cytosol. IMP dehydrogenase (EC 1.1.1.205), encoded by WP_081950011.1.
- ATP + Ammonium + Xanthosine 5'-phosphate -> AMP + GMP + 2 H+ + Diphosphate in the cytosol. GMP synthase (EC 6.3.5.2), encoded by WP_037560367.1.
- ATP + L-Glutamine + H2O + Xanthosine 5'-phosphate -> AMP + L-Glutamate + GMP + 2 H+ + Diphosphate in the cytosol. GMP synthase (EC 6.3.5.2), encoded by WP_037560367.1.
- H+ + Orotidine 5'-phosphate -> CO2 + UMP in the cytosol. Orotidine-5'-phosphate decarboxylase (EC 4.1.1.23), no gene assigned.
- 5-amino-1-(5-phospho-D-ribosyl)imidazole-4-carboxylate + L-Aspartate + ATP -> (S)-2-[5-Amino-1-(5-phospho-D-ribosyl)imidazole-4-carboxamido]succinate + ADP + H+ + Phosphate in the cytosol. Phosphoribosylaminoimidazolesuccinocarboxamide synthase (EC 6.3.2.6), no gene assigned.